Alpha-ribazole biosynthesis in Sphingobium psychrophilum

Class: Nucleoside biosynthesis. Proteins placed by automatic annotation (unreviewed entries).

Sub-pathway: alpha-ribazole from 5,6-dimethylbenzimidazole
Step 1 of 2: nicotinate-nucleotide--dimethylbenzimidazole phosphoribosyltransferase (EC 2.4.2.21). Genes: cobT (HHL08_10655, A0A7X9WVZ9), HHL08_18935 (A0A7X9WYE3)
  5,6-dimethylbenzimidazole + nicotinate beta-D-ribonucleotide = alpha-ribazole 5'-phosphate + nicotinate + H(+) [RHEA:11196]
